Organism: Streptomyces marincola. Proteins placed by automatic annotation (unreviewed entries).

Sub-pathway: UDP from UMP (UMPK route)
Step 1 of 1: UMP kinase (EC 2.7.4.22). Genes: pyrH (CAG99_04695, A0A1W7CTT9)
  UMP + ATP = UDP + ADP [RHEA:24400]

Sub-pathway: CTP from UDP
Step 2 of 2: CTP synthase (glutamine hydrolyzing) (EC 6.3.4.2). Genes: pyrG (CAG99_07275, A0A1W7CV61), pyrG (CAG99_23880, A0A1W7D360)
  UTP + L-glutamine + ATP + H2O = CTP + L-glutamate + ADP + phosphate + 2 H(+) [RHEA:26426]
  UTP + NH4(+) + ATP = CTP + ADP + phosphate + 2 H(+) [RHEA:16597]
  L-glutamine + H2O = L-glutamate + NH4(+) [RHEA:15889]

Pathway: CTP biosynthesis via de novo pathway (pyrimidine metabolism) in Streptomyces marincola.
